Organism: Desulfitobacterium hafniense Y51, genome GCF_000010045.1 (Clostridia); 3 of 9 orthologous groups of one pathway present.

- UbiA, 4-hydroxybenzoate polyprenyltransferase (COG0382; EC 2.5.1.39): DSY_RS13795 (WP_282433808.1, 318 aa)
- AarF, Probable protein kinase of UbiI (COG0661): DSY_RS11105 (WP_011460052.1, 558 aa), DSY_RS25665 (WP_015945404.1, 576 aa)
- UbiG, 2-polyprenyl-6-hydroxyphenol methylase (COG2227; EC 2.1.1.222): DSY_RS05380 (WP_005814096.1, 242 aa), DSY_RS05800 (WP_005814256.1, 237 aa), DSY_RS20090 (WP_011461365.1, 204 aa), DSY_RS23550 (WP_005807841.1, 192 aa)
Not found in this genome: UbiC (COG3161), UbiD (COG0043), UbiX (COG0163), UbiH (COG0654), COQ7 (COG2941), COQ4 (COG5031)

Pathway or system: Ubiquinone biosynthesis.
